Organism: Lactococcus lactis subsp. lactis Il1403. Proteins placed by automatic annotation (unreviewed entries).

Sub-pathway: S-methyl-5-thio-alpha-D-ribose 1-phosphate from S-methyl-5'-thioadenosine (hydrolase route)
Step 1 of 2: adenosylhomocysteine nucleosidase (EC 3.2.2.9). Genes: pfs (L132777, Q9CEG1)
  5'-deoxyadenosine + H2O = 5-deoxy-D-ribose + adenine [RHEA:29859]

Pathway: L-methionine biosynthesis via salvage pathway (amino-acid biosynthesis) in Lactococcus lactis subsp. lactis Il1403.
